Pathway: Fatty acid degradation - Ictalurus punctatus (channel catfish)
KEGG pathway ipu00071
Organism: Ictalurus punctatus (channel catfish) (Eukaryotes > Animals > Fishes > Siluriformes)
Derived from the reference map by orthology, which does not show that the pathway is active here.
Class: Metabolism > Lipid metabolism

beta-Oxidation (module M00087, complete in this genome)
1. Palmitoyl-CoA => trans-Hexadec-2-enoyl-CoA. Palmitoyl-CoA + FAD <=> trans-Hexadec-2-enoyl-CoA + FADH2 (R01279, EC 1.3.3.6, 1.3.8.7, 1.3.8.8, 1.3.8.9). Catalysed by acyl-CoA oxidase: acox3 (108267732), acox1 (108273108); acyl-CoA dehydrogenase: acadm (108278040); long-chain-acyl-CoA dehydrogenase: acadl (124627118); very long chain acyl-CoA dehydrogenase: acadvl (108267840).
2. trans-Hexadec-2-enoyl-CoA <=> (S)-3-Hydroxyhexadecanoyl-CoA. (S)-3-Hydroxyhexadecanoyl-CoA <=> trans-Hexadec-2-enoyl-CoA + H2O (R04738, EC 4.2.1.17). Catalysed by enoyl-CoA hydratase: echs1 (100528847); enoyl-CoA hydratase / 3-hydroxyacyl-CoA dehydrogenase / 3,2-trans-enoyl-CoA isomerase: ehhadh (108266325); enoyl-CoA hydratase / long-chain 3-hydroxyacyl-CoA dehydrogenase: hadhab (100304971), hadhaa (108257474).
3. (S)-3-Hydroxyhexadecanoyl-CoA <=> 3-Oxopalmitoyl-CoA. (S)-3-Hydroxyhexadecanoyl-CoA + NAD+ <=> 3-Oxopalmitoyl-CoA + NADH + H+ (R04737, EC 1.1.1.211, 1.1.1.35). Catalysed by 3-hydroxyacyl-CoA dehydrogenase: hadh (100528694); enoyl-CoA hydratase / 3-hydroxyacyl-CoA dehydrogenase / 3,2-trans-enoyl-CoA isomerase: ehhadh; enoyl-CoA hydratase / long-chain 3-hydroxyacyl-CoA dehydrogenase: hadhab, hadhaa.
4. 3-Oxopalmitoyl-CoA <=> Tetradecanoyl-CoA + Acetyl-CoA. Tetradecanoyl-CoA + Acetyl-CoA <=> CoA + 3-Oxopalmitoyl-CoA (R03991, EC 2.3.1.16). Catalysed by acetyl-CoA acyltransferase 2: acaa2 (100304819); acetyl-CoA acyltransferase: hadhb (108257741); acetyl-CoA acyltransferase 1: acaa1 (100528276).
5. Tetradecanoyl-CoA => trans-Tetradec-2-enoyl-CoA. Tetradecanoyl-CoA + FAD <=> trans-Tetradec-2-enoyl-CoA + FADH2 (R03990, EC 1.3.3.6, 1.3.8.7, 1.3.8.8, 1.3.8.9). Catalysed by acyl-CoA oxidase: acox3, acox1; acyl-CoA dehydrogenase: acadm; long-chain-acyl-CoA dehydrogenase: acadl; very long chain acyl-CoA dehydrogenase: acadvl.
6. trans-Tetradec-2-enoyl-CoA <=> (S)-3-Hydroxytetradecanoyl-CoA. (S)-3-Hydroxytetradecanoyl-CoA <=> trans-Tetradec-2-enoyl-CoA + H2O (R04740, EC 4.2.1.17). Catalysed by enoyl-CoA hydratase: echs1; enoyl-CoA hydratase / 3-hydroxyacyl-CoA dehydrogenase / 3,2-trans-enoyl-CoA isomerase: ehhadh; enoyl-CoA hydratase / long-chain 3-hydroxyacyl-CoA dehydrogenase: hadhab, hadhaa.
7. (S)-3-Hydroxytetradecanoyl-CoA <=> 3-Oxotetradecanoyl-CoA. (S)-3-Hydroxytetradecanoyl-CoA + NAD+ <=> 3-Oxotetradecanoyl-CoA + NADH (R04739, EC 1.1.1.211, 1.1.1.35). Catalysed by 3-hydroxyacyl-CoA dehydrogenase: hadh; enoyl-CoA hydratase / 3-hydroxyacyl-CoA dehydrogenase / 3,2-trans-enoyl-CoA isomerase: ehhadh; enoyl-CoA hydratase / long-chain 3-hydroxyacyl-CoA dehydrogenase: hadhab, hadhaa.
8. 3-Oxotetradecanoyl-CoA <=> Lauroyl-CoA + Acetyl-CoA. Lauroyl-CoA + Acetyl-CoA <=> CoA + 3-Oxotetradecanoyl-CoA (R03858, EC 2.3.1.16). Catalysed by acetyl-CoA acyltransferase 2: acaa2; acetyl-CoA acyltransferase: hadhb; acetyl-CoA acyltransferase 1: acaa1.
9. Lauroyl-CoA => 2-trans-Dodecenoyl-CoA. Lauroyl-CoA + FAD <=> 2-trans-Dodecenoyl-CoA + FADH2 (R03857, EC 1.3.3.6, 1.3.8.7, 1.3.8.8). Catalysed by acyl-CoA oxidase: acox3, acox1; acyl-CoA dehydrogenase: acadm; long-chain-acyl-CoA dehydrogenase: acadl.
10. 2-trans-Dodecenoyl-CoA <=> (S)-3-Hydroxydodecanoyl-CoA. (S)-3-Hydroxydodecanoyl-CoA <=> 2-trans-Dodecenoyl-CoA + H2O (R04170, EC 4.2.1.17). Catalysed by enoyl-CoA hydratase: echs1; enoyl-CoA hydratase / 3-hydroxyacyl-CoA dehydrogenase / 3,2-trans-enoyl-CoA isomerase: ehhadh; enoyl-CoA hydratase / long-chain 3-hydroxyacyl-CoA dehydrogenase: hadhab, hadhaa.
11. (S)-3-Hydroxydodecanoyl-CoA <=> 3-Oxododecanoyl-CoA. (S)-3-Hydroxydodecanoyl-CoA + NAD+ <=> 3-Oxododecanoyl-CoA + NADH + H+ (R04741, EC 1.1.1.211, 1.1.1.35). Catalysed by 3-hydroxyacyl-CoA dehydrogenase: hadh; enoyl-CoA hydratase / 3-hydroxyacyl-CoA dehydrogenase / 3,2-trans-enoyl-CoA isomerase: ehhadh; enoyl-CoA hydratase / long-chain 3-hydroxyacyl-CoA dehydrogenase: hadhab, hadhaa.
12. 3-Oxododecanoyl-CoA <=> Decanoyl-CoA + Acetyl-CoA. Decanoyl-CoA + Acetyl-CoA <=> CoA + 3-Oxododecanoyl-CoA (R04742, EC 2.3.1.16). Catalysed by acetyl-CoA acyltransferase 2: acaa2; acetyl-CoA acyltransferase: hadhb; acetyl-CoA acyltransferase 1: acaa1.
13. Decanoyl-CoA => trans-Dec-2-enoyl-CoA. Decanoyl-CoA + FAD <=> trans-Dec-2-enoyl-CoA + FADH2 (R04754, EC 1.3.3.6, 1.3.8.7, 1.3.8.8). Catalysed by acyl-CoA oxidase: acox3, acox1; acyl-CoA dehydrogenase: acadm; long-chain-acyl-CoA dehydrogenase: acadl.
14. trans-Dec-2-enoyl-CoA <=> (S)-Hydroxydecanoyl-CoA. (S)-Hydroxydecanoyl-CoA <=> trans-Dec-2-enoyl-CoA + H2O (R04744, EC 4.2.1.17). Catalysed by enoyl-CoA hydratase: echs1; enoyl-CoA hydratase / 3-hydroxyacyl-CoA dehydrogenase / 3,2-trans-enoyl-CoA isomerase: ehhadh; enoyl-CoA hydratase / long-chain 3-hydroxyacyl-CoA dehydrogenase: hadhab, hadhaa.
15. (S)-Hydroxydecanoyl-CoA <=> 3-Oxodecanoyl-CoA. (S)-Hydroxydecanoyl-CoA + NAD+ <=> 3-Oxodecanoyl-CoA + NADH + H+ (R04743, EC 1.1.1.211, 1.1.1.35). Catalysed by 3-hydroxyacyl-CoA dehydrogenase: hadh; enoyl-CoA hydratase / 3-hydroxyacyl-CoA dehydrogenase / 3,2-trans-enoyl-CoA isomerase: ehhadh; enoyl-CoA hydratase / long-chain 3-hydroxyacyl-CoA dehydrogenase: hadhab, hadhaa.
16. 3-Oxodecanoyl-CoA <=> Octanoyl-CoA + Acetyl-CoA. Octanoyl-CoA + Acetyl-CoA <=> CoA + 3-Oxodecanoyl-CoA (R03778, EC 2.3.1.16). Catalysed by acetyl-CoA acyltransferase 2: acaa2; acetyl-CoA acyltransferase: hadhb; acetyl-CoA acyltransferase 1: acaa1.
17. Octanoyl-CoA => trans-Oct-2-enoyl-CoA. Octanoyl-CoA + FAD <=> trans-Oct-2-enoyl-CoA + FADH2 (R03777, EC 1.3.3.6, 1.3.8.7, 1.3.8.8). Catalysed by acyl-CoA oxidase: acox3, acox1; acyl-CoA dehydrogenase: acadm; long-chain-acyl-CoA dehydrogenase: acadl.
18. trans-Oct-2-enoyl-CoA <=> (S)-3-Hydroxyoctanoyl-CoA. (S)-3-Hydroxyoctanoyl-CoA <=> trans-Oct-2-enoyl-CoA + H2O (R04746, EC 4.2.1.17). Catalysed by enoyl-CoA hydratase: echs1; enoyl-CoA hydratase / 3-hydroxyacyl-CoA dehydrogenase / 3,2-trans-enoyl-CoA isomerase: ehhadh; enoyl-CoA hydratase / long-chain 3-hydroxyacyl-CoA dehydrogenase: hadhab, hadhaa.
19. (S)-3-Hydroxyoctanoyl-CoA <=> 3-Oxooctanoyl-CoA. (S)-3-Hydroxyoctanoyl-CoA + NAD+ <=> 3-Oxooctanoyl-CoA + NADH + H+ (R04745, EC 1.1.1.211, 1.1.1.35). Catalysed by 3-hydroxyacyl-CoA dehydrogenase: hadh; enoyl-CoA hydratase / 3-hydroxyacyl-CoA dehydrogenase / 3,2-trans-enoyl-CoA isomerase: ehhadh; enoyl-CoA hydratase / long-chain 3-hydroxyacyl-CoA dehydrogenase: hadhab, hadhaa.
20. 3-Oxooctanoyl-CoA <=> Hexanoyl-CoA + Acetyl-CoA. Hexanoyl-CoA + Acetyl-CoA <=> CoA + 3-Oxooctanoyl-CoA (R04747, EC 2.3.1.16). Catalysed by acetyl-CoA acyltransferase 2: acaa2; acetyl-CoA acyltransferase: hadhb; acetyl-CoA acyltransferase 1: acaa1.
21. Hexanoyl-CoA => trans-Hex-2-enoyl-CoA. Hexanoyl-CoA + FAD <=> trans-Hex-2-enoyl-CoA + FADH2 (R04751, EC 1.3.3.6, 1.3.8.1, 1.3.8.5, 1.3.8.7, 1.3.8.8). Catalysed by acyl-CoA oxidase: acox3, acox1; butyryl-CoA dehydrogenase: acads (100305084); acyl-CoA dehydrogenase: acadm; long-chain-acyl-CoA dehydrogenase: acadl; short-chain 2-methylacyl-CoA dehydrogenase: acadsb (108273611).
22. trans-Hex-2-enoyl-CoA <=> (S)-Hydroxyhexanoyl-CoA. (S)-Hydroxyhexanoyl-CoA <=> trans-Hex-2-enoyl-CoA + H2O (R04749, EC 4.2.1.17). Catalysed by enoyl-CoA hydratase: echs1; enoyl-CoA hydratase / 3-hydroxyacyl-CoA dehydrogenase / 3,2-trans-enoyl-CoA isomerase: ehhadh; enoyl-CoA hydratase / long-chain 3-hydroxyacyl-CoA dehydrogenase: hadhab, hadhaa.
23. (S)-Hydroxyhexanoyl-CoA <=> 3-Oxohexanoyl-CoA. (S)-Hydroxyhexanoyl-CoA + NAD+ <=> 3-Oxohexanoyl-CoA + NADH + H+ (R04748, EC 1.1.1.211, 1.1.1.35). Catalysed by 3-hydroxyacyl-CoA dehydrogenase: hadh; enoyl-CoA hydratase / 3-hydroxyacyl-CoA dehydrogenase / 3,2-trans-enoyl-CoA isomerase: ehhadh; enoyl-CoA hydratase / long-chain 3-hydroxyacyl-CoA dehydrogenase: hadhab, hadhaa.
24. 3-Oxohexanoyl-CoA <=> Butanoyl-CoA + Acetyl-CoA. Acetyl-CoA + Butanoyl-CoA <=> CoA + 3-Oxohexanoyl-CoA (R01177, EC 2.3.1.16, 2.3.1.9). Catalysed by acetyl-CoA C-acetyltransferase: acat2 (100528074), acat1 (108276917); acetyl-CoA acyltransferase 2: acaa2; acetyl-CoA acyltransferase: hadhb; acetyl-CoA acyltransferase 1: acaa1.
25. Butanoyl-CoA => Crotonoyl-CoA. Butanoyl-CoA + FAD <=> FADH2 + Crotonoyl-CoA (R01175, EC 1.3.3.6, 1.3.8.1, 1.3.8.7). Catalysed by acyl-CoA oxidase: acox3, acox1; butyryl-CoA dehydrogenase: acads; acyl-CoA dehydrogenase: acadm; short-chain 2-methylacyl-CoA dehydrogenase: acadsb.
26. Crotonoyl-CoA <=> (S)-3-Hydroxybutanoyl-CoA. (S)-3-Hydroxybutanoyl-CoA <=> Crotonoyl-CoA + H2O (R03026, EC 4.2.1.17). Catalysed by enoyl-CoA hydratase: echs1; enoyl-CoA hydratase / 3-hydroxyacyl-CoA dehydrogenase / 3,2-trans-enoyl-CoA isomerase: ehhadh; enoyl-CoA hydratase / long-chain 3-hydroxyacyl-CoA dehydrogenase: hadhab, hadhaa.
27. (S)-3-Hydroxybutanoyl-CoA <=> Acetoacetyl-CoA. (S)-3-Hydroxybutanoyl-CoA + NAD+ <=> Acetoacetyl-CoA + NADH + H+ (R01975, EC 1.1.1.35). Catalysed by 3-hydroxyacyl-CoA dehydrogenase: hadh; enoyl-CoA hydratase / 3-hydroxyacyl-CoA dehydrogenase / 3,2-trans-enoyl-CoA isomerase: ehhadh.
28. Acetoacetyl-CoA <=> Acetyl-CoA. 2 Acetyl-CoA <=> CoA + Acetoacetyl-CoA (R00238, EC 2.3.1.16, 2.3.1.9). Catalysed by acetyl-CoA C-acetyltransferase: acat2, acat1; acetyl-CoA acyltransferase 2: acaa2; acetyl-CoA acyltransferase: hadhb; acetyl-CoA acyltransferase 1: acaa1.

Further reactions
  Hexadecanoic acid <=> Palmitoyl-CoA. ATP + Hexadecanoic acid + CoA <=> AMP + Palmitoyl-CoA + Diphosphate (R01280, EC 6.2.1.3). Catalysed by long-chain-fatty-acid---CoA ligase: acsl4b (108259824), acsl1a (108260861), acsl2 (108265378), acsl4a (108268937), acsl5 (108274215), acsl1b (108274927), acsl6 (108278856), acsl3b (108280780); long-chain-fatty-acid---CoA ligase: 108255920, acsbg2 (108264989), acsbg1 (108274521).
  L-Palmitoylcarnitine => Palmitoyl-CoA. Palmitoyl-CoA + L-Carnitine <=> CoA + L-Palmitoylcarnitine (R01923, EC 2.3.1.21). Catalysed by carnitine O-palmitoyltransferase 1, liver isoform: cpt1aa (108259197), cpt1b (108264444), 108269775, cpt1ab (108275128), cpt1a2b (108280342); carnitine O-palmitoyltransferase 2: cpt2 (108265663).
  Glutaryl-CoA => Crotonoyl-CoA. Glutaryl-CoA + FAD <=> FADH2 + Crotonoyl-CoA + CO2 (R02487, EC 1.3.8.6). Catalysed by glutaryl-CoA dehydrogenase: gcdhb (108258120).
  cis,cis-3,6-Dodecadienoyl-CoA <=> trans,cis-Lauro-2,6-dienoyl-CoA (R04756, EC 5.3.3.8). Catalysed by enoyl-CoA hydratase / 3-hydroxyacyl-CoA dehydrogenase / 3,2-trans-enoyl-CoA isomerase: ehhadh; Delta3-Delta2-enoyl-CoA isomerase: eci1 (108255154); Delta3-Delta2-enoyl-CoA isomerase: eci2 (108272190).
  Primary alcohol <=> Aldehyde. Primary alcohol + NAD+ <=> Aldehyde + NADH + H+ (R00623, EC 1.1.1.1). Catalysed by S-(hydroxymethyl)glutathione dehydrogenase / alcohol dehydrogenase: 108262019, 108263479, 108268711, 108268712, 108268713, 108268714, adh5 (108269088).
  Aldehyde <=> Fatty acid. Aldehyde + NAD+ + H2O <=> Fatty acid + NADH + H+ (R00631, EC 1.2.1.3). Catalysed by aldehyde dehydrogenase (NAD+): 100304853, aldh3a1 (108277490), aldh3a2a (108277491), aldh3a2b (108279089), aldh16a1 (108280249); aldehyde dehydrogenase family 9 member A1: aldh9a1a.1 (100304680), aldh9a1b (108267615); aldehyde dehydrogenase family 7 member A1: aldh7a1 (108277325).
  Fatty acid => omega-Hydroxy fatty acid. Fatty acid + Oxygen + [Reduced NADPH---hemoprotein reductase] <=> omega-Hydroxy fatty acid + [Oxidized NADPH---hemoprotein reductase] + H2O (R01348, EC 1.14.14.80). Catalysed by long-chain fatty acid omega-monooxygenase: cyp2u1 (108262960).

Modules complete in this genome
  beta-Oxidation, acyl-CoA synthesis (M00086)
  beta-Oxidation (M00087)
